ecModel (Yeast-Species-GEMs, ec_Dekkera_bruxellensis_GEM): 2-Oxocarboxylic acid metabolism
Organism: Brettanomyces bruxellensis
115 reactions and 32 genes.

reaction | equation | compartment | EC | gene rule | PMID
homocitrate synthase | 2-oxoglutarate + acetyl-CoA + H2O -> CoA + H+ + homocitrate | nucleus | 2.3.3.14 | A0A3F2XX03_DEKBR or A0A3F2Y8A6_DEKBR | -
2-oxo-4-methyl-3-carboxypentanoate decarboxylation (No1) | (2S)-2-isopropyl-3-oxosuccinate [mitochondrion] + H+ [mitochondrion] + 2.2474e-07 prot_A0A3F2Y400 [cytoplasm] -> 4-methyl-2-oxopentanoate [mitochondrion] + CO2 [mitochondrion] | several | - | A0A3F2Y400_DEKBR | -
leucine transaminase (reversible) (No1) | 4-methyl-2-oxopentanoate [mitochondrion] + L-glutamate [mitochondrion] + 2.584e-07 prot_A0A3F2Y400 [cytoplasm] -> 2-oxoglutarate [mitochondrion] + L-leucine [mitochondrion] | several | - | A0A3F2Y400_DEKBR | -
L-alanine transaminase | 2-oxoglutarate + L-alanine -> L-glutamate + pyruvate | mitochondrion | 2.6.1.2 | A0A3F2Y8C3_DEKBR | -
acteylornithine transaminase | 2-acetamido-5-oxopentanoate + L-glutamate -> 2-oxoglutarate + N(2)-acetyl-L-ornithine | mitochondrion | 2.6.1.11 | A0A3F2Y696_DEKBR | -
homocitrate synthase | 2-oxoglutarate + acetyl-CoA + H2O -> CoA + H+ + homocitrate | mitochondrion | 2.3.3.14 | A0A3F2XX03_DEKBR or A0A3F2Y8A6_DEKBR | -
2-methylcitrate dehydratase (arm) | homocitrate -> pmet_r_0027 | mitochondrion | - | A0A3F2Y083_DEKBR or A0A3F2Y9C9_DEKBR | -
2-methylcitrate dehydratase (No1) | pmet_r_0027 [mitochondrion] + 0.00011111 prot_A0A3F2Y083 [cytoplasm] -> but-1-ene-1,2,4-tricarboxylic acid [mitochondrion] + H2O [mitochondrion] | several | - | A0A3F2Y083_DEKBR | -
homoacontinate hydratase (arm) | but-1-ene-1,2,4-tricarboxylic acid + H2O -> pmet_r_0542 | mitochondrion | - | A0A3F2Y5B3_DEKBR or A0A3F2Y083_DEKBR or A0A3F2XZP1_DEKBR or A0A3F2Y9C9_DEKBR | -
homoacontinate hydratase (No1) | 0.00037037 prot_A0A3F2Y5B3 [cytoplasm] + pmet_r_0542 [mitochondrion] -> homoisocitrate [mitochondrion] | several | - | A0A3F2Y5B3_DEKBR | -
homoisocitrate dehydrogenase | homoisocitrate + NAD -> 2-oxoadipic acid + CO2 + H+ + NADH | mitochondrion | 1.1.1.87 | A0A3F2XZK5_DEKBR | -
homoacontinate hydratase (reversible) (arm) | homoisocitrate -> pmet_r_0542_REV | mitochondrion | - | A0A3F2Y5B3_DEKBR or A0A3F2Y083_DEKBR or A0A3F2XZP1_DEKBR or A0A3F2Y9C9_DEKBR | -
homoacontinate hydratase (reversible) (No1) | 6.3131e-11 prot_A0A3F2Y5B3 [cytoplasm] + pmet_r_0542_REV [mitochondrion] -> but-1-ene-1,2,4-tricarboxylic acid [mitochondrion] + H2O [mitochondrion] | several | - | A0A3F2Y5B3_DEKBR | -
2-methylcitrate dehydratase (reversible) (arm) | but-1-ene-1,2,4-tricarboxylic acid + H2O -> pmet_r_0027_REV | mitochondrion | - | A0A3F2Y083_DEKBR or A0A3F2Y9C9_DEKBR | -
2-methylcitrate dehydratase (reversible) (No1) | 0.00011111 prot_A0A3F2Y083 [cytoplasm] + pmet_r_0027_REV [mitochondrion] -> homocitrate [mitochondrion] | several | - | A0A3F2Y083_DEKBR | -
2-methylcitrate dehydratase (reversible) (No2) | 0.00011111 prot_A0A3F2Y9C9 [cytoplasm] + pmet_r_0027_REV [mitochondrion] -> homocitrate [mitochondrion] | several | - | A0A3F2Y9C9_DEKBR | -
homoacontinate hydratase (reversible) (No2) | 6.3131e-11 prot_A0A3F2Y083 [cytoplasm] + pmet_r_0542_REV [mitochondrion] -> but-1-ene-1,2,4-tricarboxylic acid [mitochondrion] + H2O [mitochondrion] | several | - | A0A3F2Y083_DEKBR | -
homoacontinate hydratase (reversible) (No3) | 6.3131e-11 prot_A0A3F2XZP1 [cytoplasm] + pmet_r_0542_REV [mitochondrion] -> but-1-ene-1,2,4-tricarboxylic acid [mitochondrion] + H2O [mitochondrion] | several | - | A0A3F2XZP1_DEKBR | -
homoacontinate hydratase (reversible) (No4) | 0.00011111 prot_A0A3F2Y9C9 [cytoplasm] + pmet_r_0542_REV [mitochondrion] -> but-1-ene-1,2,4-tricarboxylic acid [mitochondrion] + H2O [mitochondrion] | several | - | A0A3F2Y9C9_DEKBR | -
homoacontinate hydratase (No2) | 0.00011111 prot_A0A3F2Y083 [cytoplasm] + pmet_r_0542 [mitochondrion] -> homoisocitrate [mitochondrion] | several | - | A0A3F2Y083_DEKBR | -
homoacontinate hydratase (No3) | 0.00011111 prot_A0A3F2XZP1 [cytoplasm] + pmet_r_0542 [mitochondrion] -> homoisocitrate [mitochondrion] | several | - | A0A3F2XZP1_DEKBR | -
homoacontinate hydratase (No4) | 0.00011111 prot_A0A3F2Y9C9 [cytoplasm] + pmet_r_0542 [mitochondrion] -> homoisocitrate [mitochondrion] | several | - | A0A3F2Y9C9_DEKBR | -
2-methylcitrate dehydratase (No2) | pmet_r_0027 [mitochondrion] + 0.00011111 prot_A0A3F2Y9C9 [cytoplasm] -> but-1-ene-1,2,4-tricarboxylic acid [mitochondrion] + H2O [mitochondrion] | several | - | A0A3F2Y9C9_DEKBR | -
isoleucine transaminase (No1) | 2-oxoglutarate [mitochondrion] + L-isoleucine [mitochondrion] + 2.584e-07 prot_A0A3F2Y400 [cytoplasm] -> (S)-3-methyl-2-oxopentanoate [mitochondrion] + L-glutamate [mitochondrion] | several | - | A0A3F2Y400_DEKBR | -
isoleucine transaminase (reversible) (No1) | (S)-3-methyl-2-oxopentanoate [mitochondrion] + L-glutamate [mitochondrion] + 2.584e-07 prot_A0A3F2Y400 [cytoplasm] -> 2-oxoglutarate [mitochondrion] + L-isoleucine [mitochondrion] | several | - | A0A3F2Y400_DEKBR | -
L-erythro-4-hydroxyglutamate:2-oxoglutarate aminotransferase (No1) | 2-oxoglutarate [mitochondrion] + erythro-4-hydroxy-L-glutamic acid [mitochondrion] + 8.6266e-07 prot_A0A3F2XY64 [cytoplasm] -> 4-hydroxy-2-oxoglutarate [mitochondrion] + L-glutamate [mitochondrion] | several | - | A0A3F2XY64_DEKBR | -
L-alanine transaminase (reversible) | L-glutamate + pyruvate -> 2-oxoglutarate + L-alanine | mitochondrion | 2.6.1.2 | A0A3F2Y8C3_DEKBR | -
leucine transaminase (No1) | 2-oxoglutarate [mitochondrion] + L-leucine [mitochondrion] + 3.0933e-07 prot_A0A3F2Y400 [cytoplasm] -> 4-methyl-2-oxopentanoate [mitochondrion] + L-glutamate [mitochondrion] | several | - | A0A3F2Y400_DEKBR | -
aspartate transaminase (No1) | L-glutamate [mitochondrion] + oxaloacetate [mitochondrion] + 4.1459e-07 prot_A0A3F2XY64 [cytoplasm] -> 2-oxoglutarate [mitochondrion] + L-aspartate [mitochondrion] | several | - | A0A3F2XY64_DEKBR | -
valine transaminase, mitochondiral (No1) | 2-oxoglutarate [mitochondrion] + L-valine [mitochondrion] + 2.2474e-07 prot_A0A3F2Y400 [cytoplasm] -> 3-methyl-2-oxobutanoate [mitochondrion] + L-glutamate [mitochondrion] | several | - | A0A3F2Y400_DEKBR | -
2-isopropylmalate synthase | 3-methyl-2-oxobutanoate + acetyl-CoA + H2O -> 2-isopropylmalate + CoA + H+ | mitochondrion | 2.3.3.13 | A0A3F2Y4B0_DEKBR or A0A3F2Y743_DEKBR | -
valine transaminase, mitochondiral (reversible) (No1) | 3-methyl-2-oxobutanoate [mitochondrion] + L-glutamate [mitochondrion] + 2.584e-07 prot_A0A3F2Y400 [cytoplasm] -> 2-oxoglutarate [mitochondrion] + L-valine [mitochondrion] | several | - | A0A3F2Y400_DEKBR | -
N-acteylglutamate synthase (No1) | acetyl-CoA [mitochondrion] + L-glutamate [mitochondrion] + 0.0012626 prot_A0A3F2Y298 [cytoplasm] -> CoA [mitochondrion] + H+ [mitochondrion] + N-acetyl-L-glutamate [mitochondrion] | several | - | A0A3F2Y298_DEKBR | -
acetylglutamate kinase | ATP + N-acetyl-L-glutamate -> ADP + N-acetyl-L-gamma-glutamyl phosphate | mitochondrion | 1.2.1.38, 2.7.2.8 | Dekkera_bruxellensis@Seq_1919 | -
N-acetyl-g-glutamyl-phosphate reductase | H+ + N-acetyl-L-gamma-glutamyl phosphate + NADPH -> 2-acetamido-5-oxopentanoate + NADP(+) + phosphate | mitochondrion | 1.2.1.38, 2.7.2.8 | Dekkera_bruxellensis@Seq_1919 | -
isocitrate dehydrogenase (arm) | isocitrate + NADP(+) -> pmet_r_2131 | mitochondrion | - | A0A3F2Y9Z0_DEKBR or A0A3F2Y1S0_DEKBR | -
isocitrate dehydrogenase (No1) | 1.0893e-06 prot_A0A3F2Y9Z0 [cytoplasm] + pmet_r_2131 [mitochondrion] -> 2-oxoglutarate [mitochondrion] + CO2 [mitochondrion] + NADPH [mitochondrion] | several | - | A0A3F2Y9Z0_DEKBR | -
isocitrate dehydrogenase (No2) | 1.0893e-06 prot_A0A3F2Y1S0 [cytoplasm] + pmet_r_2131 [mitochondrion] -> 2-oxoglutarate [mitochondrion] + CO2 [mitochondrion] + NADPH [mitochondrion] | several | - | A0A3F2Y1S0_DEKBR | -
N-acteylglutamate synthase (reversible) (No1) | CoA [mitochondrion] + H+ [mitochondrion] + N-acetyl-L-glutamate [mitochondrion] + 0.00035613 prot_A0A3F2Y298 [cytoplasm] -> acetyl-CoA [mitochondrion] + L-glutamate [mitochondrion] | several | - | A0A3F2Y298_DEKBR | -
citrate synthase | acetyl-CoA + H2O + oxaloacetate -> citrate + CoA + H+ | mitochondrion | 2.3.3.1 | A0A3F2Y8C1_DEKBR | -
citrate to cis-aconitate(3-) (arm) | citrate -> pmet_r_0302 | mitochondrion | - | A0A3F2Y5B3_DEKBR or A0A3F2XZP1_DEKBR | -
citrate to cis-aconitate(3-) (No1) | 5.2411e-05 prot_A0A3F2Y5B3 [cytoplasm] + pmet_r_0302 [mitochondrion] -> cis-aconitate [mitochondrion] + H2O [mitochondrion] | several | - | A0A3F2Y5B3_DEKBR | -
cis-aconitate(3-) to isocitrate (arm) | cis-aconitate + H2O -> pmet_r_0280 | mitochondrion | - | A0A3F2Y5B3_DEKBR or A0A3F2XZP1_DEKBR | -
cis-aconitate(3-) to isocitrate (No1) | pmet_r_0280 [mitochondrion] + 5.3419e-05 prot_A0A3F2Y5B3 [cytoplasm] -> isocitrate [mitochondrion] | several | - | A0A3F2Y5B3_DEKBR | -
isocitrate dehydrogenase (NAD+) | isocitrate + NAD -> 2-oxoglutarate + CO2 + NADH | mitochondrion | 1.1.1.41 | A0A3F2Y601_DEKBR and A0A3F2XX50_DEKBR | -
cis-aconitate(3-) to isocitrate (reversible) (arm) | isocitrate -> pmet_r_0280_REV | mitochondrion | - | A0A3F2Y5B3_DEKBR or A0A3F2XZP1_DEKBR | -
cis-aconitate(3-) to isocitrate (reversible) (No1) | 0.00025253 prot_A0A3F2Y5B3 [cytoplasm] + pmet_r_0280_REV [mitochondrion] -> cis-aconitate [mitochondrion] + H2O [mitochondrion] | several | - | A0A3F2Y5B3_DEKBR | -
citrate to cis-aconitate(3-) (reversible) (arm) | cis-aconitate + H2O -> pmet_r_0302_REV | mitochondrion | - | A0A3F2Y5B3_DEKBR or A0A3F2XZP1_DEKBR | -
citrate to cis-aconitate(3-) (reversible) (No1) | 5.3419e-05 prot_A0A3F2Y5B3 [cytoplasm] + pmet_r_0302_REV [mitochondrion] -> citrate [mitochondrion] | several | - | A0A3F2Y5B3_DEKBR | -
citrate to cis-aconitate(3-) (reversible) (No2) | 5.3419e-05 prot_A0A3F2XZP1 [cytoplasm] + pmet_r_0302_REV [mitochondrion] -> citrate [mitochondrion] | several | - | A0A3F2XZP1_DEKBR | -
cis-aconitate(3-) to isocitrate (reversible) (No2) | 0.00025253 prot_A0A3F2XZP1 [cytoplasm] + pmet_r_0280_REV [mitochondrion] -> cis-aconitate [mitochondrion] + H2O [mitochondrion] | several | - | A0A3F2XZP1_DEKBR | -
cis-aconitate(3-) to isocitrate (No2) | pmet_r_0280 [mitochondrion] + 5.3419e-05 prot_A0A3F2XZP1 [cytoplasm] -> isocitrate [mitochondrion] | several | - | A0A3F2XZP1_DEKBR | -
citrate to cis-aconitate(3-) (No2) | 5.2411e-05 prot_A0A3F2XZP1 [cytoplasm] + pmet_r_0302 [mitochondrion] -> cis-aconitate [mitochondrion] + H2O [mitochondrion] | several | - | A0A3F2XZP1_DEKBR | -
2-aceto-2-hydroxybutanoate synthase (arm) | 2-oxobutanoate + H+ + pyruvate -> pmet_r_0016 | mitochondrion | - | (A0A3F2XZB1_DEKBR and A0A3F2Y878_DEKBR) or A0A3F2Y878_DEKBR | -
2-aceto-2-hydroxybutanoate synthase (No1) | pmet_r_0016 [mitochondrion] + 2.2957e-06 prot_A0A3F2XZB1 [cytoplasm] + 2.2957e-06 prot_A0A3F2Y878 [cytoplasm] -> (S)-2-acetyl-2-hydroxybutanoate [mitochondrion] + CO2 [mitochondrion] | several | - | A0A3F2XZB1_DEKBR and A0A3F2Y878_DEKBR | -
ketol-acid reductoisomerase (2-aceto-2-hydroxybutanoate) | (S)-2-acetyl-2-hydroxybutanoate + H+ + NADPH -> (2R,3R)-2,3-dihydroxy-3-methylpentanoate + NADP(+) | mitochondrion | 1.1.1.86 | A0A3F2Y1I7_DEKBR | -
dihydroxy-acid dehydratase (2,3-dihydroxy-3-methylpentanoate) | (2R,3R)-2,3-dihydroxy-3-methylpentanoate -> (S)-3-methyl-2-oxopentanoate + H2O | mitochondrion | 4.2.1.9 | Dekkera_bruxellensis@Seq_4064 | -
2-aceto-2-hydroxybutanoate synthase (No2) | pmet_r_0016 [mitochondrion] + 2.2957e-06 prot_A0A3F2Y878 [cytoplasm] -> (S)-2-acetyl-2-hydroxybutanoate [mitochondrion] + CO2 [mitochondrion] | several | - | A0A3F2Y878_DEKBR | -
acetolactate synthase (arm) | H+ + 2 pyruvate -> pmet_r_0097 | mitochondrion | - | (A0A3F2XZB1_DEKBR and A0A3F2Y878_DEKBR) or A0A3F2Y878_DEKBR | -
acetolactate synthase (No1) | 4.5914e-06 prot_A0A3F2XZB1 [cytoplasm] + 4.5914e-06 prot_A0A3F2Y878 [cytoplasm] + pmet_r_0097 [mitochondrion] -> 2-acetyllactic acid [mitochondrion] + CO2 [mitochondrion] | several | - | A0A3F2XZB1_DEKBR and A0A3F2Y878_DEKBR | -
acetohydroxy acid isomeroreductase | 2-acetyllactic acid + H+ + NADPH -> (R)-2,3-dihydroxy-3-methylbutanoate + NADP(+) | mitochondrion | 1.1.1.86 | A0A3F2Y1I7_DEKBR | -
dihydroxy-acid dehydratase (2,3-dihydroxy-3-methylbutanoate) | (R)-2,3-dihydroxy-3-methylbutanoate -> 3-methyl-2-oxobutanoate + H2O | mitochondrion | 4.2.1.9 | Dekkera_bruxellensis@Seq_4064 | -
acetolactate synthase (No2) | 4.5914e-06 prot_A0A3F2Y878 [cytoplasm] + pmet_r_0097 [mitochondrion] -> 2-acetyllactic acid [mitochondrion] + CO2 [mitochondrion] | several | - | A0A3F2Y878_DEKBR | -
isocitrate dehydrogenase (NADP+), peroxisomal (arm) | isocitrate + NADP(+) -> pmet_r_0661 | peroxisome | - | A0A3F2Y9Z0_DEKBR or A0A3F2Y1S0_DEKBR | -
isocitrate dehydrogenase (NADP+), peroxisomal (No1) | 1.0893e-06 prot_A0A3F2Y9Z0 [cytoplasm] + pmet_r_0661 [peroxisome] -> 2-oxoglutarate [peroxisome] + CO2 [peroxisome] + NADPH [peroxisome] | several | - | A0A3F2Y9Z0_DEKBR | -
aspartate transaminase (No1) | 2-oxoglutarate [peroxisome] + L-aspartate [peroxisome] + 5.2411e-07 prot_A0A3F2Y338 [cytoplasm] -> L-glutamate [peroxisome] + oxaloacetate [peroxisome] | several | - | A0A3F2Y338_DEKBR | -
tyrosine transaminase (No1) | 3-(4-hydroxyphenyl)pyruvate [peroxisome] + L-glutamate [peroxisome] + 4.1459e-07 prot_A0A3F2Y338 [cytoplasm] -> 2-oxoglutarate [peroxisome] + L-tyrosine [peroxisome] | several | - | A0A3F2Y338_DEKBR | -
L-erythro-4-hydroxyglutamate:2-oxoglutarate aminotransferase (No1) | 2-oxoglutarate [peroxisome] + erythro-4-hydroxy-L-glutamic acid [peroxisome] + 8.6266e-07 prot_A0A3F2Y338 [cytoplasm] -> 4-hydroxy-2-oxoglutarate [peroxisome] + L-glutamate [peroxisome] | several | - | A0A3F2Y338_DEKBR | -
aspartate transaminase (reversible) (No1) | L-glutamate [peroxisome] + oxaloacetate [peroxisome] + 4.1459e-07 prot_A0A3F2Y338 [cytoplasm] -> 2-oxoglutarate [peroxisome] + L-aspartate [peroxisome] | several | - | A0A3F2Y338_DEKBR | -
citrate synthase, peroxisomal | acetyl-CoA + H2O + oxaloacetate -> citrate + CoA + H+ | peroxisome | 2.3.3.16 | A0A3F2Y8C1_DEKBR | -
isocitrate dehydrogenase (NADP+), peroxisomal (No2) | 1.0893e-06 prot_A0A3F2Y1S0 [cytoplasm] + pmet_r_0661 [peroxisome] -> 2-oxoglutarate [peroxisome] + CO2 [peroxisome] + NADPH [peroxisome] | several | - | A0A3F2Y1S0_DEKBR | -
2-aminoadipate transaminase | 2-oxoadipic acid + L-glutamate -> 2-oxoglutarate + L-2-aminoadipate | cytoplasm | 2.6.1.39, 2.6.1.57, 2.6.1.7 | A0A3F2Y4N4_DEKBR or Dekkera_bruxellensis@Seq_4663 or A0A3F2YAC1_DEKBR | -
phenylalanine transaminase | 2-oxoglutarate + L-phenylalanine -> keto-phenylpyruvate + L-glutamate | cytoplasm | 2.6.1.39, 2.6.1.57 | Dekkera_bruxellensis@Seq_4663 | -
phenylalanine transaminase (reversible) | keto-phenylpyruvate + L-glutamate -> 2-oxoglutarate + L-phenylalanine | cytoplasm | 2.6.1.39, 2.6.1.57 | Dekkera_bruxellensis@Seq_4663 | -
tryptophan transaminase | 2-oxoglutarate + L-tryptophan -> indole-3-pyruvate + L-glutamate | cytoplasm | 2.6.1.39, 2.6.1.57 | Dekkera_bruxellensis@Seq_4663 | -
tyrosine transaminase | 3-(4-hydroxyphenyl)pyruvate + L-glutamate -> 2-oxoglutarate + L-tyrosine | cytoplasm | 2.6.1.39, 2.6.1.57 | Dekkera_bruxellensis@Seq_4663 | -
2-aminoadipate transaminase (reversible) | 2-oxoglutarate + L-2-aminoadipate -> 2-oxoadipic acid + L-glutamate | cytoplasm | 2.6.1.39, 2.6.1.57, 2.6.1.7 | A0A3F2Y4N4_DEKBR or Dekkera_bruxellensis@Seq_4663 or A0A3F2YAC1_DEKBR | -
aspartate transaminase (reversible) (arm) | L-glutamate + oxaloacetate -> pmet_r_0216_REV | cytoplasm | - | A0A3F2Y338_DEKBR or A0A3F2XY64_DEKBR | -
aspartate transaminase (reversible) (No1) | 4.1459e-07 prot_A0A3F2Y338 + pmet_r_0216_REV -> 2-oxoglutarate + L-aspartate | cytoplasm | - | A0A3F2Y338_DEKBR | -
tyrosine transaminase (reversible) | 2-oxoglutarate + L-tyrosine -> 3-(4-hydroxyphenyl)pyruvate + L-glutamate | cytoplasm | 2.6.1.39, 2.6.1.57 | Dekkera_bruxellensis@Seq_4663 | -
isoleucine transaminase (reversible) (No1) | (S)-3-methyl-2-oxopentanoate + L-glutamate + 2.584e-07 prot_A0A3F2Y400 -> 2-oxoglutarate + L-isoleucine | cytoplasm | - | A0A3F2Y400_DEKBR | -
aspartate transaminase (arm) | 2-oxoglutarate + L-aspartate -> pmet_r_0216 | cytoplasm | - | A0A3F2Y338_DEKBR or A0A3F2XY64_DEKBR | -
aspartate transaminase (No1) | pmet_r_0216 + 5.2411e-07 prot_A0A3F2Y338 -> L-glutamate + oxaloacetate | cytoplasm | - | A0A3F2Y338_DEKBR | -
leucine transaminase (reversible) (No1) | 4-methyl-2-oxopentanoate + L-glutamate + 2.584e-07 prot_A0A3F2Y400 -> 2-oxoglutarate + L-leucine | cytoplasm | - | A0A3F2Y400_DEKBR | -
isoleucine transaminase (No1) | 2-oxoglutarate + L-isoleucine + 2.584e-07 prot_A0A3F2Y400 -> (S)-3-methyl-2-oxopentanoate + L-glutamate | cytoplasm | - | A0A3F2Y400_DEKBR | -
valine transaminase (reversible) (No1) | 3-methyl-2-oxobutanoate + L-glutamate + 2.584e-07 prot_A0A3F2Y400 -> 2-oxoglutarate + L-valine | cytoplasm | - | A0A3F2Y400_DEKBR | -
L-erythro-4-hydroxyglutamate:2-oxoglutarate aminotransferase (No1) | 2-oxoglutarate + erythro-4-hydroxy-L-glutamic acid + 8.6266e-07 prot_A0A3F2Y338 -> 4-hydroxy-2-oxoglutarate + L-glutamate | cytoplasm | - | A0A3F2Y338_DEKBR | -
leucine transaminase (No1) | 2-oxoglutarate + L-leucine + 3.0933e-07 prot_A0A3F2Y400 -> 4-methyl-2-oxopentanoate + L-glutamate | cytoplasm | - | A0A3F2Y400_DEKBR | -
valine transaminase (No1) | 2-oxoglutarate + L-valine + 2.2474e-07 prot_A0A3F2Y400 -> 3-methyl-2-oxobutanoate + L-glutamate | cytoplasm | - | A0A3F2Y400_DEKBR | -
2-isopropylmalate synthase | 3-methyl-2-oxobutanoate + acetyl-CoA + H2O -> 2-isopropylmalate + CoA + H+ | cytoplasm | 2.3.3.13 | A0A3F2Y4B0_DEKBR or A0A3F2Y743_DEKBR | -
2-isopropylmalate hydratase (reversible) (No1) | 2-isopropylmalate + 3.4875e-09 prot_A0A3F2Y248 -> 2-isopropylmaleic acid + H2O | cytoplasm | - | A0A3F2Y248_DEKBR | -
2-isopropylmalate hydratase (No1) | 2-isopropylmaleic acid + H2O + 3.4875e-09 prot_A0A3F2Y248 -> 2-isopropylmalate | cytoplasm | - | A0A3F2Y248_DEKBR | -
3-isopropylmalate dehydratase (reversible) (No1) | 2-isopropylmaleic acid + H2O + 3.4875e-09 prot_A0A3F2Y248 -> (2R,3S)-3-isopropylmalate | cytoplasm | - | A0A3F2Y248_DEKBR | -
3-isopropylmalate dehydratase (No1) | (2R,3S)-3-isopropylmalate + 3.4875e-09 prot_A0A3F2Y248 -> 2-isopropylmaleic acid + H2O | cytoplasm | - | A0A3F2Y248_DEKBR | -
3-isopropylmalate dehydrogenase (No1) | (2R,3S)-3-isopropylmalate + NAD + 6.9444e-06 prot_A0A3F2XX05 -> (2S)-2-isopropyl-3-oxosuccinate + H+ + NADH | cytoplasm | - | A0A3F2XX05_DEKBR | -
2-oxo-4-methyl-3-carboxypentanoate decarboxylation (No1) | (2S)-2-isopropyl-3-oxosuccinate + H+ + 2.2474e-07 prot_A0A3F2Y400 -> 4-methyl-2-oxopentanoate + CO2 | cytoplasm | - | A0A3F2Y400_DEKBR | -
aspartate transaminase (No2) | pmet_r_0216 + 5.2411e-07 prot_A0A3F2XY64 -> L-glutamate + oxaloacetate | cytoplasm | - | A0A3F2XY64_DEKBR | -
aspartate kinase | ATP + L-aspartate -> 4-phospho-L-aspartate + ADP | cytoplasm | 2.7.2.4 | A0A3F2YA09_DEKBR | -
aspartate-semialdehyde dehydrogenase | 4-phospho-L-aspartate + H+ + NADPH -> L-aspartate 4-semialdehyde + NADP(+) + phosphate | cytoplasm | 1.2.1.11 | A0A3F2Y4C8_DEKBR | -
isocitrate dehydrogenase (NADP) (arm) | isocitrate + NADP(+) -> pmet_r_0659 | cytoplasm | - | A0A3F2Y9Z0_DEKBR or A0A3F2Y1S0_DEKBR | -
isocitrate dehydrogenase (NADP) (No1) | pmet_r_0659 + 1.0893e-06 prot_A0A3F2Y9Z0 -> 2-oxoglutarate + CO2 + NADPH | cytoplasm | - | A0A3F2Y9Z0_DEKBR | -
isocitrate dehydrogenase (NADP) (No2) | pmet_r_0659 + 1.0893e-06 prot_A0A3F2Y1S0 -> 2-oxoglutarate + CO2 + NADPH | cytoplasm | - | A0A3F2Y1S0_DEKBR | -
aspartate transaminase (reversible) (No2) | 4.1459e-07 prot_A0A3F2XY64 + pmet_r_0216_REV -> 2-oxoglutarate + L-aspartate | cytoplasm | - | A0A3F2XY64_DEKBR | -
citrate to cis-aconitate(3-), cytoplasmic (arm) | citrate -> pmet_r_0303 | cytoplasm | - | A0A3F2Y5B3_DEKBR or A0A3F2XZP1_DEKBR | -
citrate to cis-aconitate(3-), cytoplasmic (No1) | 5.2411e-05 prot_A0A3F2Y5B3 + pmet_r_0303 -> cis-aconitate + H2O | cytoplasm | - | A0A3F2Y5B3_DEKBR | -
cis-aconitate(3-) to isocitrate (arm) | cis-aconitate + H2O -> pmet_r_2305 | cytoplasm | - | A0A3F2Y5B3_DEKBR or A0A3F2XZP1_DEKBR | -
cis-aconitate(3-) to isocitrate (No1) | 5.3419e-05 prot_A0A3F2Y5B3 + pmet_r_2305 -> isocitrate | cytoplasm | - | A0A3F2Y5B3_DEKBR | -
cis-aconitate(3-) to isocitrate (reversible) (arm) | isocitrate -> pmet_r_2305_REV | cytoplasm | - | A0A3F2Y5B3_DEKBR or A0A3F2XZP1_DEKBR | -
cis-aconitate(3-) to isocitrate (reversible) (No1) | 0.00025253 prot_A0A3F2Y5B3 + pmet_r_2305_REV -> cis-aconitate + H2O | cytoplasm | - | A0A3F2Y5B3_DEKBR | -
citrate to cis-aconitate(3-), cytoplasmic (reversible) (arm) | cis-aconitate + H2O -> pmet_r_0303_REV | cytoplasm | - | A0A3F2Y5B3_DEKBR or A0A3F2XZP1_DEKBR | -
citrate to cis-aconitate(3-), cytoplasmic (reversible) (No1) | 5.3419e-05 prot_A0A3F2Y5B3 + pmet_r_0303_REV -> citrate | cytoplasm | - | A0A3F2Y5B3_DEKBR | -
citrate to cis-aconitate(3-), cytoplasmic (reversible) (No2) | 5.3419e-05 prot_A0A3F2XZP1 + pmet_r_0303_REV -> citrate | cytoplasm | - | A0A3F2XZP1_DEKBR | -
cis-aconitate(3-) to isocitrate (reversible) (No2) | 0.00025253 prot_A0A3F2XZP1 + pmet_r_2305_REV -> cis-aconitate + H2O | cytoplasm | - | A0A3F2XZP1_DEKBR | -
cis-aconitate(3-) to isocitrate (No2) | 5.3419e-05 prot_A0A3F2XZP1 + pmet_r_2305 -> isocitrate | cytoplasm | - | A0A3F2XZP1_DEKBR | -
citrate to cis-aconitate(3-), cytoplasmic (No2) | 5.2411e-05 prot_A0A3F2XZP1 + pmet_r_0303 -> cis-aconitate + H2O | cytoplasm | - | A0A3F2XZP1_DEKBR | -

Genes: A0A3F2Y4N4_DEKBR, Dekkera_bruxellensis@Seq_4663, A0A3F2YAC1_DEKBR, A0A3F2Y4B0_DEKBR, A0A3F2Y743_DEKBR, A0A3F2Y1I7_DEKBR, Dekkera_bruxellensis@Seq_1919, A0A3F2Y696_DEKBR, A0A3F2YA09_DEKBR, A0A3F2Y4C8_DEKBR, A0A3F2Y8C1_DEKBR, Dekkera_bruxellensis@Seq_4064, A0A3F2XX03_DEKBR, A0A3F2Y8A6_DEKBR, A0A3F2XZK5_DEKBR, A0A3F2Y601_DEKBR, A0A3F2XX50_DEKBR, A0A3F2Y8C3_DEKBR, A0A3F2XZB1_DEKBR, A0A3F2Y878_DEKBR, A0A3F2Y248_DEKBR, A0A3F2Y083_DEKBR, A0A3F2Y9C9_DEKBR, A0A3F2Y400_DEKBR, A0A3F2XX05_DEKBR, A0A3F2Y338_DEKBR, A0A3F2XY64_DEKBR, A0A3F2Y5B3_DEKBR, A0A3F2XZP1_DEKBR, A0A3F2Y9Z0_DEKBR, A0A3F2Y1S0_DEKBR, A0A3F2Y298_DEKBR